L-isoleucine biosynthesis in Phenylobacterium kunshanense

Class: Amino-acid biosynthesis. Proteins placed by automatic annotation (unreviewed entries).

Sub-pathway: L-isoleucine from 2-oxobutanoate
Step 1 of 4: acetolactate synthase (EC 2.2.1.6). Genes: DJ019_15345 (A0A328B878), DJ019_15315 (A0A328BAA1)
  2 pyruvate + H(+) = (2S)-2-acetolactate + CO2 [RHEA:25249]
Step 2 of 4: ketol-acid reductoisomerase (NADP(+)) (EC 1.1.1.86); ketol-acid reductoisomerase [NAD(P)(+)] (EC 1.1.1.383). Genes: ilvC (DJ019_11385, A0A328BHW5)
  (2R)-2,3-dihydroxy-3-methylbutanoate + NADP(+) = (2S)-2-acetolactate + NADPH + H(+) [RHEA:22068]
  (2R,3R)-2,3-dihydroxy-3-methylpentanoate + NADP(+) = (S)-2-ethyl-2-hydroxy-3-oxobutanoate + NADPH + H(+) [RHEA:13493]
Step 3 of 4: dihydroxy-acid dehydratase (EC 4.2.1.9). Genes: ilvD (DJ019_08905, A0A328BHC7)
  (2R,3R)-2,3-dihydroxy-3-methylpentanoate = (S)-3-methyl-2-oxopentanoate + H2O [RHEA:27694]
  (2R)-2,3-dihydroxy-3-methylbutanoate = 3-methyl-2-oxobutanoate + H2O [RHEA:24809]
Step 4 of 4: branched-chain-amino-acid transaminase (EC 2.6.1.42). Genes: ilvE (DJ019_13580, A0A328BBT8)
  L-valine + 2-oxoglutarate = 3-methyl-2-oxobutanoate + L-glutamate [RHEA:24813]
  L-leucine + 2-oxoglutarate = 4-methyl-2-oxopentanoate + L-glutamate [RHEA:18321]
  L-isoleucine + 2-oxoglutarate = (S)-3-methyl-2-oxopentanoate + L-glutamate [RHEA:24801]
